MapMan bin: Cytoskeleton organisation > cytoskeleton-plasma membrane-cell wall interface > integrin-like protein (AT14a)
Species: Vanilla planifolia
Database: MapMan bin assignment (PLAZA 5.0)
Identifier: 20.6.1
Parent bin: Cytoskeleton organisation > cytoskeleton-plasma membrane-cell wall interface

Genes assigned to this bin (2):
- HPP92_009561
- HPP92_024497
